A KEGG organism pathway
Organism: Pseudodesulfovibrio portus (Prokaryotes > Bacteria > Thermodesulfobacteriota > Pseudodesulfovibrio)
Projected from a reference pathway through KEGG orthologs, so not all of it need apply to this organism.

Reaction sequence 1
1. L-Serine <=> O-Acetyl-L-serine. L-Serine + Acetyl-CoA <=> O-Acetyl-L-serine + CoA (R00586, EC 2.3.1.30). Catalysed by serine O-acetyltransferase: cysE (JCM14722_01390).
2. O-Acetyl-L-serine + Hydrogen sulfide => L-Cysteine. O-Acetyl-L-serine + Hydrogen sulfide <=> L-Cysteine + Acetate (R00897, EC 2.5.1.47). Catalysed by cysteine synthase: cysK (JCM14722_01400).

Reaction sequence 2 (genes listed for only part of it)
1. L-Aspartate => 4-Phospho-L-aspartate. ATP + L-Aspartate <=> ADP + 4-Phospho-L-aspartate (R00480, EC 2.7.2.4). Catalysed by aspartate kinase: JCM14722_01020.
2. 4-Phospho-L-aspartate => L-Aspartate 4-semialdehyde. L-Aspartate 4-semialdehyde + Orthophosphate + NADP+ <=> 4-Phospho-L-aspartate + NADPH + H+ (R02291, EC 1.2.1.11). Catalysed by aspartate-semialdehyde dehydrogenase: asd (JCM14722_04660).
3. L-Aspartate 4-semialdehyde <=> L-Homoserine. L-Homoserine + NAD+ <=> L-Aspartate 4-semialdehyde + NADH + H+ (R01773, EC 1.1.1.3). Catalysed by homoserine dehydrogenase: hom (JCM14722_03340). Alternatively: L-Homoserine + NADP+ <=> L-Aspartate 4-semialdehyde + NADPH + H+ (R01775, EC 1.1.1.3). Catalysed by homoserine dehydrogenase: hom.
4. L-Homoserine <=> O-Succinyl-L-homoserine. Succinyl-CoA + L-Homoserine <=> CoA + O-Succinyl-L-homoserine (R01777, EC 2.3.1.46). Catalysed by homoserine O-acetyltransferase/O-succinyltransferase: metX (JCM14722_19420).
5. O-Succinyl-L-homoserine => L-Cystathionine. Reaction R03260. No gene is listed for this step.
6. From the product of step 3: L-Homoserine => O-Phospho-L-homoserine. Reaction R01771. No gene is listed for this step.
7. O-Phospho-L-homoserine => L-Cystathionine. Reaction R13363. No gene is listed for this step.
8. L-Cystathionine => L-Homocysteine. Reaction R01286. No gene is listed for this step.
9. L-Homocysteine => L-Methionine. 5-Methyltetrahydrofolate + L-Homocysteine <=> Tetrahydrofolate + L-Methionine (R00946, EC 2.1.1.13). Catalysed by 5-methyltetrahydrofolate--homocysteine methyltransferase: JCM14722_19590.

Reaction sequence 3 (genes listed for only part of it)
1. L-Methionine => S-Adenosyl-L-methionine. Orthophosphate + Diphosphate + S-Adenosyl-L-methionine <=> ATP + L-Methionine + H2O (R00177, EC 2.5.1.6). Catalysed by S-adenosylmethionine synthetase: metK (JCM14722_26450).
2. S-Adenosyl-L-methionine => S-Adenosyl-L-homocysteine. Reaction R04858. No gene is listed for this step.
3. S-Adenosyl-L-homocysteine => L-Homocysteine. S-Adenosyl-L-homocysteine + H2O <=> Adenosine + L-Homocysteine (R00192, EC 3.13.2.1). Catalysed by adenosylhomocysteinase: ahcY (JCM14722_11040).
4. L-Serine + L-Homocysteine => L-Cystathionine. Reaction R01290. No gene is listed for this step.

Further reactions
  5'-Methylthioadenosine => S-Methyl-5-thio-D-ribose 1-phosphate. 5'-Methylthioadenosine + Orthophosphate <=> Adenine + S-Methyl-5-thio-D-ribose 1-phosphate (R01402, EC 2.4.2.28). Catalysed by 5'-methylthioadenosine phosphorylase: JCM14722_02780; purine-nucleoside/S-methyl-5'-thioadenosine phosphorylase / adenosine deaminase: JCM14722_20590.
  S-Methyl-5-thio-D-ribose 1-phosphate <=> S-Methyl-5-thio-D-ribulose 1-phosphate (R04420, EC 5.3.1.23). Catalysed by methylthioribose-1-phosphate isomerase: mtnA (JCM14722_29700).
  Methanethiol => L-Methionine. O-Acetyl-L-homoserine + Methanethiol <=> L-Methionine + Acetate (R00651, EC 2.5.1.49). Catalysed by O-acetylhomoserine (thiol)-lyase: metY-1 (JCM14722_00900).
  5'-Methylthioadenosine => 5'-S-Methyl-5'-thioinosine. 5'-Methylthioadenosine + H2O <=> 5'-S-Methyl-5'-thioinosine + Ammonia (R09660, EC 3.5.4.31). Catalysed by 5-methylthioadenosine/S-adenosylhomocysteine deaminase: mtaD (JCM14722_02790).
  L-Aspartate 4-semialdehyde => L-Homocysteine. Hydrogen sulfide + L-Aspartate 4-semialdehyde + 2 Reduced ferredoxin + 2 H+ <=> L-Homocysteine + H2O + 2 Oxidized ferredoxin (R12505, EC 2.8.1.16). Catalysed by L-aspartate semialdehyde sulfurtransferase: JCM14722_18180; L-aspartate semialdehyde sulfurtransferase ferredoxin: JCM14722_01330.
  S-Inosyl-L-homocysteine => S-Adenosyl-L-homocysteine. S-Adenosyl-L-homocysteine + H2O <=> S-Inosyl-L-homocysteine + Ammonia (R00193, EC 3.5.4.28). Catalysed by 5-methylthioadenosine/S-adenosylhomocysteine deaminase: mtaD.
  L-Homoserine => O-Acetyl-L-homoserine. Acetyl-CoA + L-Homoserine <=> CoA + O-Acetyl-L-homoserine (R01776, EC 2.3.1.31). Catalysed by homoserine O-acetyltransferase/O-succinyltransferase: metX.
  O-Acetyl-L-homoserine => L-Homocysteine. O-Acetyl-L-homoserine + Hydrogen sulfide <=> L-Homocysteine + Acetate (R01287, EC 2.5.1.49). Catalysed by O-acetylhomoserine (thiol)-lyase: metY-1.
  O-Acetyl-L-homoserine => L-Homocysteine. O-Acetyl-L-homoserine + Thiosulfate + Thioredoxin + H+ <=> L-Homocysteine + Sulfite + Thioredoxin disulfide + Acetate (R02026). Catalysed by O-acetylhomoserine (thiol)-lyase: metY-1.
  2-Oxobutanoate <=> (S)-2-Aminobutanoate. (S)-2-Aminobutanoate + 2-Oxoglutarate <=> 2-Oxobutanoate + L-Glutamate (R10991, EC 2.6.1.42). Catalysed by branched-chain amino acid aminotransferase: ilvE (JCM14722_03320), JCM14722_04650.
  3-Sulfino-L-alanine => 3-Sulfinylpyruvate. 3-Sulfino-L-alanine + 2-Oxoglutarate <=> 3-Sulfinylpyruvate + L-Glutamate (R02619, EC 2.6.1.1). Catalysed by aspartate aminotransferase: aspB (JCM14722_21280); aspartate aminotransferase: JCM14722_13380.
  L-Cysteine <=> Mercaptopyruvate. L-Cysteine + 2-Oxoglutarate <=> Mercaptopyruvate + Glutamate (R00896, EC 2.6.1.1). Catalysed by aspartate aminotransferase: aspB; aspartate aminotransferase: JCM14722_13380.
  L-Cysteate <=> 3-Sulfopyruvate. L-Cysteate + 2-Oxoglutarate <=> 3-Sulfopyruvate + L-Glutamate (R02433, EC 2.6.1.1). Catalysed by aspartate aminotransferase: aspB; aspartate aminotransferase: JCM14722_13380.
  L-Cysteine <=> D-Cysteine (R00903, EC 5.1.1.10). Catalysed by amino-acid racemase: JCM14722_07880.
  L-Serine => Dehydroalanine. L-Serine <=> Dehydroalanine + H2O (R00590, EC 4.3.1.17). Catalysed by L-serine dehydratase: JCM14722_31220.
  3-Phosphonooxypyruvate <=> 3-Phospho-D-glycerate. 3-Phospho-D-glycerate + NAD+ <=> 3-Phosphonooxypyruvate + NADH + H+ (R01513, EC 1.1.1.95). Catalysed by D-3-phosphoglycerate dehydrogenase / 2-oxoglutarate reductase: JCM14722_08510.
  O-Phospho-L-serine => L-Cysteine. O-Phospho-L-serine + Hydrogen sulfide <=> L-Cysteine + Orthophosphate (R07274, EC 2.5.1.47). Catalysed by cysteine synthase: cysK.

Name of this pathway: Cysteine and methionine metabolism - Pseudodesulfovibrio portus
KEGG pathway ppor00270
Class: Metabolism > Amino acid metabolism

Modules complete in this genome
  Cysteine biosynthesis, serine => cysteine (M00021)
